# Quorum sensing - Olleya sp. Bg11-27
KEGG pathway oll02024
Organism: Olleya sp. Bg11-27 (Prokaryotes > Bacteria > Bacteroidota > Olleya)
Genes are placed on KEGG's reference pathway by orthology. The organism may not use every step.
Class: Cellular Processes > Cellular community - prokaryotes

Quorum sensing (QS) is a regulatory system that allows bacteria to share information about cell density and adjust gene expression accordingly. All QS bacteria produce and release chemical signal molecules called autoinducers (AIs) that increase in concentration as a function of cell density. The most commonly studied AIs belong to one of the following three categories: acylated homoserine lactones, also referred to as AI-1, used by Gram-negative bacteria; peptide signals, used by Gram-positive bacteria; and AI-2, used by both Gram-negative and Gram-positive bacteria. QS can be divided into at least 4 steps: production of AIs by the bacterial cell; release of AIs, either actively or passively, into the surrounding environment; recognition of AIs by specific receptors; and leading to changes in gene regulation once they exceed a threshold concentration. The processes controlled by QS include virulence, competence, conjugation, antibiotic production, motility, sporulation, and biofilm formation.

Genes
CW732_18595: anthranilate synthase component I [K01657; EC 4.1.3.27]
CW732_18600: aminodeoxychorismate/anthranilate synthase component II [K01658; EC 4.1.3.27]
CW732_16575: long-chain fatty acid--CoA ligase [K01897; EC 6.2.1.3]
CW732_10960: Crp/Fnr family transcriptional regulator [K10914]
ribD (CW732_10335): bifunctional diaminohydroxyphosphoribosylaminopyrimidine deaminase/5-amino-6-(5-phosphoribosylamino)uracil reductase RibD [K11752; EC 3.5.4.26, 1.1.1.193]
CW732_02075: hypothetical protein [K18139]
CW732_02500: RND transporter [K18139]
CW732_16410: ABC transporter substrate-binding protein [K02035]
CW732_17600: ABC transporter permease [K02033]
CW732_05815: peptide transporter [K02034]
CW732_03560: ABC transporter ATP-binding protein [K02031]
CW732_08670: membrane protein insertase YidC [K03217]
CW732_17720: protein translocase subunit SecDF [K12257]
secE (CW732_07650): preprotein translocase subunit SecE [K03073]
secG (CW732_06640): preprotein translocase subunit SecG [K03075]
CW732_17970: preprotein translocase subunit SecY [K03076]
yajC (CW732_09245): preprotein translocase subunit YajC [K03210]
secA (CW732_08950): preprotein translocase subunit SecA [K03070; EC 7.4.2.8]
CW732_08585: signal recognition particle-docking protein FtsY [K03110]
CW732_17810: signal recognition particle protein [K03106; EC 3.6.5.4]
